Pathway: Valine, leucine and isoleucine biosynthesis - Alteromonas australica H 17
KEGG pathway aal00290
Organism: Alteromonas australica H 17 (Prokaryotes > Bacteria > other Gammaproteobacteria > Alteromonas)
Projected from a reference pathway through KEGG orthologs, so not all of it need apply to this organism.
Class: Metabolism > Amino acid metabolism

Valine/isoleucine biosynthesis, pyruvate => valine / 2-oxobutanoate => isoleucine (module M00019, complete in this genome)
1. Pyruvate => (S)-2-Acetolactate. (S)-2-Acetolactate + CO2 <=> 2 Pyruvate (R00226, EC 2.2.1.6). Catalysed by acetolactate synthase I/II/III large subunit: EP13_02490, EP13_17475, EP13_17900; acetolactate synthase I/III small subunit: ilvH (EP13_02495).
2. (S)-2-Acetolactate <=> 3-Hydroxy-3-methyl-2-oxobutanoic acid (R05071, EC 1.1.1.86). Catalysed by ketol-acid reductoisomerase: EP13_18905.
3. 3-Hydroxy-3-methyl-2-oxobutanoic acid <=> (R)-2,3-Dihydroxy-3-methylbutanoate. (R)-2,3-Dihydroxy-3-methylbutanoate + NADP+ <=> 3-Hydroxy-3-methyl-2-oxobutanoic acid + NADPH + H+ (R04440, EC 1.1.1.86). Catalysed by ketol-acid reductoisomerase: EP13_18905.
* Alternative to steps 2-3: (S)-2-Acetolactate => (R)-2,3-Dihydroxy-3-methylbutanoate. (R)-2,3-Dihydroxy-3-methylbutanoate + NADP+ <=> (S)-2-Acetolactate + NADPH + H+ (R04439, EC 1.1.1.86). Catalysed by ketol-acid reductoisomerase: EP13_18905.
4. (R)-2,3-Dihydroxy-3-methylbutanoate => 3-Methyl-2-oxobutanoic acid. (R)-2,3-Dihydroxy-3-methylbutanoate <=> 3-Methyl-2-oxobutanoic acid + H2O (R04441, EC 4.2.1.9). Catalysed by dihydroxy-acid dehydratase: EP13_18885.
5. 3-Methyl-2-oxobutanoic acid => L-Valine. L-Valine + 2-Oxoglutarate <=> 3-Methyl-2-oxobutanoic acid + L-Glutamate (R01214, EC 2.6.1.42). Catalysed by branched-chain amino acid aminotransferase: EP13_18080.
6. New starting compound: 2-Oxobutanoate => (S)-2-Aceto-2-hydroxybutanoate. Pyruvate + 2-Oxobutanoate <=> (S)-2-Aceto-2-hydroxybutanoate + CO2 (R08648, EC 2.2.1.6). Catalysed by acetolactate synthase I/II/III large subunit: EP13_02490, EP13_17475, EP13_17900; acetolactate synthase I/III small subunit: ilvH.
7. (S)-2-Aceto-2-hydroxybutanoate <=> (R)-3-Hydroxy-3-methyl-2-oxopentanoate (R05069, EC 1.1.1.86). Catalysed by ketol-acid reductoisomerase: EP13_18905.
8. (R)-3-Hydroxy-3-methyl-2-oxopentanoate <=> (R)-2,3-Dihydroxy-3-methylpentanoate. (R)-2,3-Dihydroxy-3-methylpentanoate + NADP+ <=> (R)-3-Hydroxy-3-methyl-2-oxopentanoate + NADPH + H+ (R05068, EC 1.1.1.86). Catalysed by ketol-acid reductoisomerase: EP13_18905.
9. (R)-2,3-Dihydroxy-3-methylpentanoate => (S)-3-Methyl-2-oxopentanoic acid. (R)-2,3-Dihydroxy-3-methylpentanoate <=> (S)-3-Methyl-2-oxopentanoic acid + H2O (R05070, EC 4.2.1.9). Catalysed by dihydroxy-acid dehydratase: EP13_18885.
10. (S)-3-Methyl-2-oxopentanoic acid => L-Isoleucine. L-Isoleucine + 2-Oxoglutarate <=> (S)-3-Methyl-2-oxopentanoic acid + L-Glutamate (R02199, EC 2.6.1.42). Catalysed by branched-chain amino acid aminotransferase: EP13_18080.

Leucine biosynthesis, 2-oxoisovalerate => 2-oxoisocaproate (module M00432, complete in this genome)
1. 3-Methyl-2-oxobutanoic acid + Acetyl-CoA => alpha-Isopropylmalate. alpha-Isopropylmalate + CoA <=> Acetyl-CoA + 3-Methyl-2-oxobutanoic acid + H2O (R01213, EC 2.3.3.13). Catalysed by 2-isopropylmalate synthase: EP13_04480.
2. alpha-Isopropylmalate <=> (2R,3S)-3-Isopropylmalate. alpha-Isopropylmalate <=> 2-Isopropylmaleate + H2O (R03968, EC 4.2.1.33). Catalysed by 3-isopropylmalate/(R)-2-methylmalate dehydratase large subunit: EP13_04470; 3-isopropylmalate/(R)-2-methylmalate dehydratase small subunit: leuD (EP13_04465). Then: (2R,3S)-3-Isopropylmalate <=> 2-Isopropylmaleate + H2O (R04001, EC 4.2.1.33). Catalysed by 3-isopropylmalate/(R)-2-methylmalate dehydratase large subunit: EP13_04470; 3-isopropylmalate/(R)-2-methylmalate dehydratase small subunit: leuD.
3. (2R,3S)-3-Isopropylmalate => 4-Methyl-2-oxopentanoate. (2R,3S)-3-Isopropylmalate + NAD+ <=> (2S)-2-Isopropyl-3-oxosuccinate + NADH + H+ (R04426, EC 1.1.1.85). Catalysed by 3-isopropylmalate dehydrogenase: EP13_04475. Then: 4-Methyl-2-oxopentanoate + CO2 <=> (2S)-2-Isopropyl-3-oxosuccinate (R01652). Non-enzymatic.

Isoleucine biosynthesis, pyruvate => 2-oxobutanoate (module M00535, partly present)
1. Pyruvate => (R)-2-Methylmalate. Reaction R07399. No gene is listed for this step.
2. (R)-2-Methylmalate => 2-Methylmaleate. (R)-2-Methylmalate <=> 2-Methylmaleate + H2O (R03896, EC 4.2.1.35). Catalysed by 3-isopropylmalate/(R)-2-methylmalate dehydratase large subunit: EP13_04470; 3-isopropylmalate/(R)-2-methylmalate dehydratase small subunit: leuD.
3. 2-Methylmaleate => D-erythro-3-Methylmalate. 2-Methylmaleate + H2O <=> D-erythro-3-Methylmalate (R03898, EC 4.2.1.35). Catalysed by 3-isopropylmalate/(R)-2-methylmalate dehydratase large subunit: EP13_04470; 3-isopropylmalate/(R)-2-methylmalate dehydratase small subunit: leuD.
4. D-erythro-3-Methylmalate => 2-Oxobutanoate. 2-Oxobutanoate + CO2 + NADH + H+ <=> D-erythro-3-Methylmalate + NAD+ (R00994, EC 1.1.1.85). Catalysed by 3-isopropylmalate dehydrogenase: EP13_04475.

Further reactions
* L-Threonine => 2-Oxobutanoate. L-Threonine <=> 2-Oxobutanoate + Ammonia (R00996, EC 4.3.1.19). Catalysed by threonine dehydratase: EP13_16155, EP13_18880.
* 3-Methyl-2-oxobutanoic acid <=> L-Valine. L-Valine + Pyruvate <=> 3-Methyl-2-oxobutanoic acid + L-Alanine (R01215, EC 2.6.1.66). Catalysed by alanine-synthesizing transaminase: EP13_11000.
* 3-Methyl-2-oxobutanoic acid => L-Valine. L-Valine + H2O + NAD+ <=> 3-Methyl-2-oxobutanoic acid + Ammonia + NADH + H+ (R01434, EC 1.4.1.9). Catalysed by leucine dehydrogenase: EP13_05520.
* (S)-3-Methyl-2-oxopentanoic acid => L-Isoleucine. L-Isoleucine + NAD+ + H2O <=> (S)-3-Methyl-2-oxopentanoic acid + Ammonia + NADH + H+ (R02196, EC 1.4.1.9). Catalysed by leucine dehydrogenase: EP13_05520.
* L-Leucine <=> 4-Methyl-2-oxopentanoate. L-Leucine + H2O + NAD+ <=> 4-Methyl-2-oxopentanoate + Ammonia + NADH + H+ (R01088, EC 1.4.1.9). Catalysed by leucine dehydrogenase: EP13_05520.
* L-Leucine <=> 4-Methyl-2-oxopentanoate. L-Leucine + 2-Oxoglutarate <=> 4-Methyl-2-oxopentanoate + L-Glutamate (R01090, EC 2.6.1.42). Catalysed by branched-chain amino acid aminotransferase: EP13_18080.

Modules complete in this genome
* Valine/isoleucine biosynthesis, pyruvate => valine / 2-oxobutanoate => isoleucine (M00019)
* Isoleucine biosynthesis, threonine => 2-oxobutanoate => isoleucine (M00570)
* Leucine biosynthesis, 2-oxoisovalerate => 2-oxoisocaproate (M00432)
